# Shigellosis - Photorhabdus laumondii subsp. laumondii TTO1
KEGG pathway plu05131
Organism: Photorhabdus laumondii subsp. laumondii TTO1 (Prokaryotes > Bacteria > Enterobacteria > Photorhabdus)
Genes are placed on KEGG's reference pathway by orthology. The organism may not use every step.
Class: Human Diseases > Infectious disease: bacterial

[Genes]
* fliC (plu1954): Flagellin [K02406]
* sctF (plu3781): Type III secretion component protein SctF [K03221]
* unnamed protein product (plu0261): Some similarities with type 1 fimbrial protein precursor [K07345]
* unnamed protein product (plu0507): Some similarities with major fimbrial subunit precursor. Putative secreted protein [K07345]
* phfS (plu0997): Weakly similar to putative major fimbrial subunit [K07345]
* unnamed protein product (plu2159): Similar to fimbrial subunit type 1 precursor [K07345]
